Organism: Homo sapiens
Evidence: text mining, prediction, high-throughput screens or automatic expansion of pathway diagrams; not curated as such by hand

Text-mined or predicted regulation:
1. Transcription factors without a cited paper, each regulates transcription of [this gene product]: CEBPA, CTCF, E2F4, EGR1, ESR1, FOS, FOXA1, HNF4A, MITF, SOX2, STAT1, TFAP2C [PAZAR, DoRothEA confidence D]

Target: ALDH1B1
Identifier: P30837
Protein name: Aldehyde dehydrogenase family 1 member B1, mitochondrial